A KEGG organism pathway
Organism: Spiroplasma litorale (Prokaryotes > Bacteria > Mycoplasmatota > Spiroplasma)
Genes are placed on KEGG's reference pathway by orthology. The organism may not use every step.

Reactions:
  L-Serine => Pyruvate. L-Serine <=> Pyruvate + Ammonia (R00220, EC 4.3.1.19). Catalysed by threonine dehydratase: tdcB (SLITO_v1c08870).
  Dihydrolipoylprotein => Lipoylprotein. Dihydrolipoylprotein + NAD+ <=> Lipoylprotein + NADH + H+ (R03815, EC 1.8.1.4). Catalysed by dihydrolipoyl dehydrogenase: pdhD (SLITO_v1c04390).
  L-Threonine => 2-Oxobutanoate. L-Threonine <=> 2-Oxobutanoate + Ammonia (R00996, EC 4.3.1.19). Catalysed by threonine dehydratase: tdcB.
  2-Phospho-D-glycerate <=> 3-Phospho-D-glycerate (R01518, EC 5.4.2.12). Catalysed by 2,3-bisphosphoglycerate-independent phosphoglycerate mutase: pgm (SLITO_v1c09360).

The pathway described above: Glycine, serine and threonine metabolism - Spiroplasma litorale
KEGG pathway sll00260
Class: Metabolism > Amino acid metabolism

Serine is derived from 3-phospho-D-glycerate, an intermediate of glycolysis, and glycine is derived from serine. Threonine is an essential amino acid, which animals cannot synthesize. In bacteria and plants, threonine is derived from aspartate.
